# Carbon fixation in photosynthetic organisms - Acinetobacter junii
KEGG pathway ajn00710
Organism: Acinetobacter junii (Prokaryotes > Bacteria > other Gammaproteobacteria > Acinetobacter)
Derived from the reference map by orthology, which does not show that the pathway is active here.
Only part of this genome's gene assignments is listed here.
Class: Metabolism > Energy metabolism

[CAM (Crassulacean acid metabolism), dark (module M00168, complete in this genome)]
(1) Phosphoenolpyruvate + CO2 => Oxaloacetate. Orthophosphate + Oxaloacetate <=> H2O + Phosphoenolpyruvate + CO2 (R00345, EC 4.1.1.31). Catalysed by phosphoenolpyruvate carboxylase: BVL33_01595.
(2) Oxaloacetate => (S)-Malate. (S)-Malate + NAD+ <=> Oxaloacetate + NADH + H+ (R00342, EC 1.1.1.37). Catalysed by malate dehydrogenase: BVL33_15025.

[Reductive pentose phosphate cycle (Calvin cycle) (module M00165, partly present)]
(1) CO2 + D-Ribulose 1,5-bisphosphate => 3-Phospho-D-glycerate. Reaction R00024.
(2) 3-Phospho-D-glycerate => 3-Phospho-D-glyceroyl phosphate. ATP + 3-Phospho-D-glycerate <=> ADP + 3-Phospho-D-glyceroyl phosphate (R01512, EC 2.7.2.3). Catalysed by phosphoglycerate kinase: BVL33_11650.
(3) 3-Phospho-D-glyceroyl phosphate => D-Glyceraldehyde 3-phosphate. D-Glyceraldehyde 3-phosphate + Orthophosphate + NAD+ <=> 3-Phospho-D-glyceroyl phosphate + NADH + H+ (R01061, EC 1.2.1.12). Catalysed by glyceraldehyde 3-phosphate dehydrogenase (phosphorylating): BVL33_07165, BVL33_12200.
(4) D-Glyceraldehyde 3-phosphate <=> Glycerone phosphate (R01015, EC 5.3.1.1). Catalysed by triosephosphate isomerase (TIM): BVL33_15775.
(5) D-Glyceraldehyde 3-phosphate + Glycerone phosphate => D-Fructose 1,6-bisphosphate. D-Fructose 1,6-bisphosphate <=> Glycerone phosphate + D-Glyceraldehyde 3-phosphate (R01068, EC 4.1.2.13). Catalysed by fructose-bisphosphate aldolase, class II: BVL33_10590.
(6) D-Fructose 1,6-bisphosphate => D-Fructose 6-phosphate. D-Fructose 1,6-bisphosphate + H2O <=> D-Fructose 6-phosphate + Orthophosphate (R00762, EC 3.1.3.11). Catalysed by fructose-1,6-bisphosphatase I: BVL33_06865.
(7) D-Fructose 6-phosphate + D-Glyceraldehyde 3-phosphate <=> D-Erythrose 4-phosphate + D-Xylulose 5-phosphate (R01067, EC 2.2.1.1). Catalysed by transketolase: BVL33_08855.
(8) D-Erythrose 4-phosphate + Glycerone phosphate => Sedoheptulose 1,7-bisphosphate. Sedoheptulose 1,7-bisphosphate <=> Glycerone phosphate + D-Erythrose 4-phosphate (R01829, EC 4.1.2.13). Catalysed by fructose-bisphosphate aldolase, class II: BVL33_10590.
(9) From the product of step 7: D-Erythrose 4-phosphate + D-Fructose 6-phosphate => Sedoheptulose 7-phosphate + D-Glyceraldehyde 3-phosphate. Sedoheptulose 7-phosphate + D-Glyceraldehyde 3-phosphate <=> D-Erythrose 4-phosphate + D-Fructose 6-phosphate (R08575, EC 2.2.1.2). Catalysed by transaldolase: BVL33_11860.
(10) From the product of step 8: Sedoheptulose 1,7-bisphosphate => Sedoheptulose 7-phosphate. Reaction R01845.
(11) Sedoheptulose 7-phosphate + D-Glyceraldehyde 3-phosphate <=> D-Ribose 5-phosphate + D-Xylulose 5-phosphate (R01641, EC 2.2.1.1). Catalysed by transketolase: BVL33_08855.
(12) D-Ribose 5-phosphate <=> D-Ribulose 5-phosphate (R01056, EC 5.3.1.6). Catalysed by ribose 5-phosphate isomerase A: BVL33_10225.
(13) From the product of step 11: D-Xylulose 5-phosphate => D-Ribulose 5-phosphate. D-Ribulose 5-phosphate <=> D-Xylulose 5-phosphate (R01529, EC 5.1.3.1). Catalysed by ribulose-phosphate 3-epimerase: BVL33_05025.
(14) D-Ribulose 5-phosphate => D-Ribulose 1,5-bisphosphate. Reaction R01523.

[Further reactions]
* (S)-Malate <=> Pyruvate + CO2. (S)-Malate + NADP+ <=> Pyruvate + CO2 + NADPH + H+ (R00216, EC 1.1.1.40). Catalysed by malate dehydrogenase (oxaloacetate-decarboxylating)(NADP+): BVL33_12375.

[Modules complete in this genome]
* CAM (Crassulacean acid metabolism), dark (M00168)
